Pyrimidine salvage in Superficieibacter HKU1

Genome GCF_029319185.1 (Gammaproteobacteria); 9 of 11 orthologous groups present.

- Cdd, Cytidine deaminase (COG0295; EC 3.5.4.5): P0H77_RS14365 (WP_276157531.1, 294 aa)
- SsnA, Cytosine deaminase (COG0402; EC 3.5.4.1): P0H77_RS08955 (WP_276164538.1, 441 aa)
- Upp, Uracil phosphoribosyltransferase (COG0035; EC 2.4.2.9): P0H77_RS15575 (WP_176917111.1, 208 aa)
- Udk, Uridine kinase (COG0572; EC 2.7.1.48): P0H77_RS13930 (WP_276157453.1, 213 aa)
- DeoA, Thymidine phosphorylase (COG0213; EC 2.4.2.4): P0H77_RS03985 (WP_276163667.1, 440 aa)
- NrdB, Ribonucleotide reductase beta subunit (COG0208; EC 1.17.4.1): P0H77_RS14655 (WP_276157581.1, 376 aa), P0H77_RS16655 (WP_276158305.1, 320 aa)
- NrdA, Ribonucleotide reductase alpha subunit (COG0209; EC 1.17.4.1): P0H77_RS14650 (WP_276157580.1, 761 aa), P0H77_RS16650 (WP_276158303.1, 714 aa)
- Tdk, Thymidine kinase (COG1435; EC 2.7.1.21): P0H77_RS12095 (WP_276157159.1, 207 aa)
- Udp, Uridine phosphorylase (COG2820; EC 2.4.2.3): P0H77_RS21755 (WP_176917609.1, 253 aa)
Not found in this genome: PyrR (COG2065), URH1 (COG1957)
